Histidine biosynthesis in Gynuella sunshinyii YC6258

Genome GCF_000940805.1 (Gammaproteobacteria); 10 of 11 orthologous groups present.

- PrsA, Phosphoribosylpyrophosphate synthetase (COG0462; EC 2.7.6.1): YC6258_RS05340 (WP_044616118.1, 313 aa), YC6258_RS19600 (WP_082070816.1, 309 aa)
  D-ribose 5-phosphate + ATP = 5-phospho-alpha-D-ribose 1-diphosphate + AMP + H(+)
- HisG, ATP phosphoribosyltransferase (COG0040; EC 2.4.2.17): YC6258_RS20065 (WP_044618498.1, 214 aa)
  1-(5-phospho-beta-D-ribosyl)-ATP + diphosphate = 5-phospho-alpha-D-ribose 1-diphosphate + ATP
- HisI2, Phosphoribosyl-ATP pyrophosphohydrolase (COG0140; EC 3.6.1.31): YC6258_RS04660 (WP_044616010.1, 112 aa)
  1-(5-phospho-beta-D-ribosyl)-ATP + H2O = 1-(5-phospho-beta-D-ribosyl)-5'-AMP + diphosphate + H(+)
- HisI1, Phosphoribosyl-AMP cyclohydrolase (COG0139; EC 3.5.4.19): YC6258_RS17485 (WP_044618075.1, 135 aa)
  1-(5-phospho-beta-D-ribosyl)-5'-AMP + H2O = 1-(5-phospho-beta-D-ribosyl)-5-[(5-phospho-beta-D-ribosylamino)methylideneamino]imidazole-4-carboxamide
- HisA, Phosphoribosylformimino-5-aminoimidazole carboxamide ribonucleotide (ProFAR) isomerase (COG0106; EC 5.3.1.16): YC6258_RS00855 (WP_044615376.1, 246 aa)
  1-(5-phospho-beta-D-ribosyl)-5-[(5-phospho-beta-D-ribosylamino)methylideneamino]imidazole-4-carboxamide = 5-[(5-phospho-1-deoxy-D-ribulos-1-ylimino)methylamino]-1-(5-phospho-beta-D-ribosyl)imidazole-4-carboxamide
- HisF, Imidazole glycerol-phosphate, synthase subunit (COG0107; EC 4.3.2.10): YC6258_RS00850 (WP_044615375.1, 253 aa)
  5-[(5-phospho-1-deoxy-D-ribulos-1-ylimino)methylamino]-1-(5-phospho-beta-D-ribosyl)imidazole-4-carboxamide + L-glutamine = D-erythro-1-(imidazol-4-yl)glycerol 3-phosphate + 5-amino-1-(5-phospho-beta-D-ribosyl)imidazole-4-carboxamide + L-glutamate + H(+)
- HisH, Imidazole glycerol-phosphate synthase, glutamine amidotransferase subunit (COG0118; EC 4.3.2.10): YC6258_RS00860 (WP_044615377.1, 215 aa)
  5-[(5-phospho-1-deoxy-D-ribulos-1-ylimino)methylamino]-1-(5-phospho-beta-D-ribosyl)imidazole-4-carboxamide + L-glutamine = D-erythro-1-(imidazol-4-yl)glycerol 3-phosphate + 5-amino-1-(5-phospho-beta-D-ribosyl)imidazole-4-carboxamide + L-glutamate + H(+)
- HisB2, Imidazole glycerol-phosphate dehydratase (COG0131; EC 4.2.1.19): YC6258_RS00865 (WP_044615378.1, 196 aa)
  D-erythro-1-(imidazol-4-yl)glycerol 3-phosphate = 3-(imidazol-4-yl)-2-oxopropyl phosphate + H2O
- HIS2, Histidinol phosphatase, PHP family (COG1387; EC 3.1.3.15): YC6258_RS22825 (WP_044618948.1, 250 aa)
  L-histidinol phosphate + H2O = L-histidinol + phosphate
- HisD, Histidinol dehydrogenase (COG0141; EC 1.1.1.23): YC6258_RS20060 (WP_044618497.1, 441 aa)
  L-histidinol + 2 NAD(+) + H2O = L-histidine + 2 NADH + 3 H(+)
Not found in this genome: HisB1/GmhB (COG0241)
